Type VI secretion system in Immundisolibacter cernigliae TR3.2

Genome GCF_001697225.1 (Gammaproteobacteria); 2 of 25 orthologous groups present.

- TssI, Type VI secretion system spike component VgrG/TssI (COG3501): PG2T_RS13565 (WP_068806622.1, 204 aa)
- PAAR, Type VI secretion system tip component, contains N-terminal Pro-Ala-Ala-Arg (PAAR) domain (COG4104): PG2T_RS13570 (WP_202816354.1, 128 aa)
Not found in this genome: TssA (COG3515), TssB (COG3516), TssC (COG3517), TssD (COG3157), TssE (COG3518), TssF (COG3519), TssG (COG3520), TssJ (COG3521), TssK (COG3522), TssL (COG3455), TssM (COG3523), TssN (COG6047), TssO (COG6048), Fha1 (COG3456), TagF (COG3913), TagJ (COG4455), TagO (COG6040), Tai4 (COG6045), Tsi6 (COG6042), Tsi6 (COG6043), TsiV (COG6046), Tae4 (COG6044), VasL (COG6041)
